Organism: Aegilops tauschii
Source: MapMan bin assignment (PLAZA 5.0)

Genes assigned to this bin (1):
- AET3Gv20861900

MapMan bin: Cell cycle organisation > mitosis and meiosis > sister chromatid separation > spindle assembly checkpoint machinery > checkpoint protein (MAD1)
Identifier: 13.3.4.5.3
Parent bin: Cell cycle organisation > mitosis and meiosis > sister chromatid separation > spindle assembly checkpoint machinery
